One subsystem of EMBL GEMs Rhodanobacter glycinis MO64, a genome-scale metabolic model of Rhodanobacter glycinis MO64: 3 reactions and 2 genes.
The model file names no subsystems; reactions are grouped by the subsystem or pathway that their identifiers have in BiGG, VMH, KEGG or MetaCyc, so a group may be only a fragment of its pathway.

- ATP + (R)-Glycerate -> 3-Phospho-D-glycerate + ADP + H+ in the cytosol. Glycerate kinase (EC 2.7.1.31), encoded by WP_092703031.1.
- Glyoxylate + H+ + Nicotinamide adenine dinucleotide - reduced -> Glycolate + Nicotinamide adenine dinucleotide in the cytosol. Glycolate dehydrogenase (NAD) (EC 1.1.1.79), encoded by WP_092704369.1.
- Glyoxylate + H+ + Nicotinamide adenine dinucleotide phosphate - reduced -> Glycolate + Nicotinamide adenine dinucleotide phosphate in the cytosol. Glycolate dehydrogenase (NADP) (EC 1.1.1.79), encoded by WP_092704369.1.

Genes: WP_092703031.1, WP_092704369.1

Subsystem: Glyoxylate Metabolism